IMP biosynthesis via de novo pathway in Alishewanella agri BL06

Class: Purine metabolism. Proteins placed by automatic annotation (unreviewed entries).

Sub-pathway: IMP from 5-formamido-1-(5-phospho-D-ribosyl)imidazole-4-carboxamide
Step 1 of 1: IMP cyclohydrolase (EC 3.5.4.10); phosphoribosylaminoimidazolecarboxamide formyltransferase (EC 2.1.2.3). Genes: purH (AGRI_08145, I8U612)
  IMP + H2O = 5-formamido-1-(5-phospho-D-ribosyl)imidazole-4-carboxamide [RHEA:18445]
  (6R)-10-formyltetrahydrofolate + 5-amino-1-(5-phospho-beta-D-ribosyl)imidazole-4-carboxamide = 5-formamido-1-(5-phospho-D-ribosyl)imidazole-4-carboxamide + (6S)-5,6,7,8-tetrahydrofolate [RHEA:22192]

Sub-pathway: N(1)-(5-phospho-D-ribosyl)glycinamide from 5-phospho-alpha-D-ribose 1-diphosphate
Step 1 of 2: amidophosphoribosyltransferase (EC 2.4.2.14). Genes: purF (AGRI_06537, I9P4J4)
  5-phospho-beta-D-ribosylamine + L-glutamate + diphosphate = 5-phospho-alpha-D-ribose 1-diphosphate + L-glutamine + H2O [RHEA:14905]
Step 2 of 2: phosphoribosylamine--glycine ligase (EC 6.3.4.13). Genes: purD (AGRI_14320, I8U6V6)
  5-phospho-beta-D-ribosylamine + glycine + ATP = N(1)-(5-phospho-beta-D-ribosyl)glycinamide + ADP + phosphate + H(+) [RHEA:17453]

Sub-pathway: N(2)-formyl-N(1)-(5-phospho-D-ribosyl)glycinamide from N(1)-(5-phospho-D-ribosyl)glycinamide (10-formyl THF route)
Step 1 of 1: phosphoribosylglycinamide formyltransferase 1 (EC 2.1.2.2). Genes: purN (AGRI_05102, I9P3B8)
  N(1)-(5-phospho-beta-D-ribosyl)glycinamide + (6R)-10-formyltetrahydrofolate = N(2)-formyl-N(1)-(5-phospho-beta-D-ribosyl)glycinamide + (6S)-5,6,7,8-tetrahydrofolate + H(+) [RHEA:15053]

Sub-pathway: N(2)-formyl-N(1)-(5-phospho-D-ribosyl)glycinamide from N(1)-(5-phospho-D-ribosyl)glycinamide (formate route)
Step 1 of 1: phosphoribosylglycinamide formyltransferase 2 (EC 6.3.1.21). Genes: purT (AGRI_01630, I9DWE4)
  N(1)-(5-phospho-beta-D-ribosyl)glycinamide + formate + ATP = N(2)-formyl-N(1)-(5-phospho-beta-D-ribosyl)glycinamide + ADP + phosphate + H(+) [RHEA:24829]

Sub-pathway: 5-amino-1-(5-phospho-D-ribosyl)imidazole from N(2)-formyl-N(1)-(5-phospho-D-ribosyl)glycinamide
Step 1 of 2: phosphoribosylformylglycinamidine synthase (EC 6.3.5.3). Genes: purL (AGRI_14665, I9DP52)
  N(2)-formyl-N(1)-(5-phospho-beta-D-ribosyl)glycinamide + L-glutamine + ATP + H2O = 2-formamido-N(1)-(5-O-phospho-beta-D-ribosyl)acetamidine + L-glutamate + ADP + phosphate + H(+) [RHEA:17129]
Step 2 of 2: phosphoribosylformylglycinamidine cyclo-ligase (EC 6.3.3.1). Genes: purM (AGRI_05097, I8U823)
  2-formamido-N(1)-(5-O-phospho-beta-D-ribosyl)acetamidine + ATP = 5-amino-1-(5-phospho-beta-D-ribosyl)imidazole + ADP + phosphate + H(+) [RHEA:23032]

Sub-pathway: 5-amino-1-(5-phospho-D-ribosyl)imidazole-4-carboxylate from 5-amino-1-(5-phospho-D-ribosyl)imidazole (N5-CAIR route)
Step 1 of 2: 5-(carboxyamino)imidazole ribonucleotide synthase (EC 6.3.4.18). Genes: purK (AGRI_11148, I9P0R5)
  5-amino-1-(5-phospho-beta-D-ribosyl)imidazole + hydrogencarbonate + ATP = 5-carboxyamino-1-(5-phospho-D-ribosyl)imidazole + ADP + phosphate + 2 H(+) [RHEA:19317]
Step 2 of 2: 5-(carboxyamino)imidazole ribonucleotide mutase (EC 5.4.99.18). Genes: purE (AGRI_11153, I8U928)
  5-carboxyamino-1-(5-phospho-D-ribosyl)imidazole + H(+) = 5-amino-1-(5-phospho-D-ribosyl)imidazole-4-carboxylate [RHEA:13193]

Sub-pathway: 5-amino-1-(5-phospho-D-ribosyl)imidazole-4-carboxamide from 5-amino-1-(5-phospho-D-ribosyl)imidazole-4-carboxylate
Step 1 of 2: phosphoribosylaminoimidazolesuccinocarboxamide synthase (EC 6.3.2.6). Genes: purC (AGRI_02438, I9P5C8)
  5-amino-1-(5-phospho-D-ribosyl)imidazole-4-carboxylate + L-aspartate + ATP = (2S)-2-[5-amino-1-(5-phospho-beta-D-ribosyl)imidazole-4-carboxamido]succinate + ADP + phosphate + 2 H(+) [RHEA:22628]
Step 2 of 2: adenylosuccinate lyase (EC 4.3.2.2). Genes: AGRI_01320 (I8UEN4)
  N(6)-(1,2-dicarboxyethyl)-AMP = fumarate + AMP [RHEA:16853]
  (2S)-2-[5-amino-1-(5-phospho-beta-D-ribosyl)imidazole-4-carboxamido]succinate = 5-amino-1-(5-phospho-beta-D-ribosyl)imidazole-4-carboxamide + fumarate [RHEA:23920]

Sub-pathway: formate from 10-formyl-5,6,7,8-tetrahydrofolate
Step 1 of 1: formyltetrahydrofolate deformylase (EC 3.5.1.10). Genes: purU (AGRI_00025, I9DVN6)
  (6R)-10-formyltetrahydrofolate + H2O = (6S)-5,6,7,8-tetrahydrofolate + formate + H(+) [RHEA:19833]
